Organism: Metallosphaera yellowstonensis MK1. Proteins placed by automatic annotation (unreviewed entries).

Sub-pathway: L-homocysteine from S-adenosyl-L-homocysteine
Step 1 of 1: adenosylhomocysteinase (EC 3.13.2.1). Genes: ahcY (MetMK1DRAFT_00022290, H2C6P0)
  S-adenosyl-L-homocysteine + H2O = L-homocysteine + adenosine [RHEA:21708]

Pathway: L-homocysteine biosynthesis (amino-acid biosynthesis) in Metallosphaera yellowstonensis MK1.
